A KEGG organism pathway
Organism: Polystyrenella longa (Prokaryotes > Bacteria > Planctomycetota > Polystyrenella)
Derived from the reference map by orthology, which does not show that the pathway is active here.
Only part of this genome's gene assignments is listed here.

## Reaction sequence 1 (genes listed for only part of it)
(1) L-Glutamate => 4-Aminobutanoate. Reaction R00261.
(2) 4-Aminobutanoate <=> Succinate semialdehyde. 4-Aminobutanoate + 2-Oxoglutarate <=> Succinate semialdehyde + L-Glutamate (R01648, EC 2.6.1.19). Catalysed by 4-aminobutyrate aminotransferase / (S)-3-amino-2-methylpropionate transaminase / 5-aminovalerate transaminase: davT (Pla110_01940).
(3) Succinate semialdehyde => Succinate. Succinate semialdehyde + NAD+ + H2O <=> Succinate + NADH + H+ (R00713, EC 1.2.1.16). Catalysed by succinate-semialdehyde dehydrogenase / glutarate-semialdehyde dehydrogenase: sad (Pla110_28540). Alternatively: Succinate semialdehyde + NADP+ + H2O <=> Succinate + NADPH + H+ (R00714, EC 1.2.1.16, 1.2.1.79). Catalysed by succinate-semialdehyde dehydrogenase / glutarate-semialdehyde dehydrogenase: sad.

## Further reactions
  Succinate <=> Fumarate. Quinone + Succinate <=> Hydroquinone + Fumarate (R02164, EC 1.3.5.1). Catalysed by succinate dehydrogenase flavoprotein subunit: frdA (Pla110_16760); succinate dehydrogenase iron-sulfur subunit: frdB (Pla110_16750); succinate dehydrogenase cytochrome b subunit: Pla110_16770.
  Pyruvate => (S)-2-Acetolactate. (S)-2-Acetolactate + CO2 <=> 2 Pyruvate (R00226, EC 2.2.1.6). Catalysed by acetolactate synthase I/II/III large subunit: ilvB (Pla110_08690); acetolactate synthase I/III small subunit: ilvH (Pla110_38980).
  Pyruvate => Acetyl-CoA. 2 Reduced ferredoxin + Acetyl-CoA + CO2 + 2 H+ <=> 2 Oxidized ferredoxin + Pyruvate + CoA (R01196, EC 1.2.7.11). Catalysed by 2-oxoglutarate/2-oxoacid ferredoxin oxidoreductase subunit alpha: korA (Pla110_25450); 2-oxoglutarate/2-oxoacid ferredoxin oxidoreductase subunit beta: korB (Pla110_25460).
  Butanoyl-CoA => Crotonoyl-CoA. Butanoyl-CoA + FAD <=> FADH2 + Crotonoyl-CoA (R01175, EC 1.3.8.1). Catalysed by butyryl-CoA dehydrogenase: mmgC_1 (Pla110_18120).
  Crotonoyl-CoA <=> (S)-3-Hydroxybutanoyl-CoA. (S)-3-Hydroxybutanoyl-CoA <=> Crotonoyl-CoA + H2O (R03026, EC 4.2.1.17). Catalysed by 3-hydroxyacyl-CoA dehydrogenase / enoyl-CoA hydratase / 3-hydroxybutyryl-CoA epimerase / enoyl-CoA isomerase: fadB_1 (Pla110_18130), fadB_2 (Pla110_21470).
  (S)-3-Hydroxybutanoyl-CoA <=> Acetoacetyl-CoA. (S)-3-Hydroxybutanoyl-CoA + NAD+ <=> Acetoacetyl-CoA + NADH + H+ (R01975, EC 1.1.1.35). Catalysed by 3-hydroxyacyl-CoA dehydrogenase / enoyl-CoA hydratase / 3-hydroxybutyryl-CoA epimerase / enoyl-CoA isomerase: fadB_1, fadB_2.
  (S)-3-Hydroxybutanoyl-CoA <=> (R)-3-Hydroxybutanoyl-CoA (R03276, EC 5.1.2.3). Catalysed by 3-hydroxyacyl-CoA dehydrogenase / enoyl-CoA hydratase / 3-hydroxybutyryl-CoA epimerase / enoyl-CoA isomerase: fadB_1, fadB_2.

This pathway is Butanoate metabolism - Polystyrenella longa.
KEGG pathway plon00650
Class: Metabolism > Carbohydrate metabolism
